protein > co-chaperones;protein > targeting > secretory pathway > ER;stress > abiotic > heat
Chlamydomonas reinhardtii, MapMan bin assignment (MapMan 3, JGI v5.5)

Parent bin: protein > co-chaperones;protein > targeting > secretory pathway > ER;stress > abiotic

Genes assigned to this bin (1):
- CHLRE_16g657850v5 (uncharacterized protein)
